Organism: Mesonia algae. Proteins placed by automatic annotation (unreviewed entries).

Sub-pathway: glycine from L-threonine
Step 2 of 2: glycine C-acetyltransferase (EC 2.3.1.29). Genes: kbl (LX95_01489, A0A2W7I9P1)
  glycine + acetyl-CoA = (2S)-2-amino-3-oxobutanoate + CoA [RHEA:20736]

Pathway: L-threonine degradation via oxydo-reductase pathway (amino-acid degradation) in Mesonia algae.
